# Lipid metabolism > sphingolipid metabolism > delta-8 sphingolipid desaturase

Organism: Ostreococcus lucimarinus
Source: MapMan bin assignment (Mercator4 X4, Ensembl Plants 39)

Genes assigned to this bin (1):
- OSTLU_15110 (hypothetical protein)

Identifier: 5.4.9
Parent bin: Lipid metabolism > sphingolipid metabolism
